D-serine metabolism

Organism: Oryza glaberrima
Source: OglaberrimaCyc enzyme list, placed on PMN pathways by enzyme name (computationally predicted pathway/genome database)

Identifier: PWY-6196
Synonyms: serine racemization; D serine biosynthesis
Pathway class: D-Amino Acid Degradation; Other Amino Acid Biosynthesis
Sub-pathways: D-serine degradation
Linked pathways: L-serine -> L-serine biosynthesis I
Evidence in the reference record: experimental
References: PMID 19249065

Summary (from the reference record of this pathway):
D-Amino acids are synthesized by amino acid racemases that catalyze the racemization of L- and D-amino acids, and a number of the enzymes such as alanine, aspartate, glutamate, serine, and phenylalanine racemase have been isolated and their genes cloned from microorganisms. Serine racemase is a unique enzyme discovered in eukaryotes, which requires pyridoxal 5-phosphate (PLP) as a coenzyme [PMID 19249065]. In plants, a number of D-amino acids such as D-alanine, D-aspartate, and D-glutamate were detected in pea seedlings barley grain, blossoms of hops and tobacco leaves.

Reaction steps:
1. L-serine <=> D-serine (EC 5.1.1.10, 5.1.1.18; 5.1.1.18-RXN)
   enzyme: serine racemase, encoded by ORGLA04G0182800
[D-serine degradation]
2. D-serine => 2-aminoprop-2-enoate + H2O (RXN-15581)
   enzyme: D-serine ammonia-lyase (pyruvate-forming), encoded by ORGLA04G0182800
3. 2-aminoprop-2-enoate => 2-iminopropanoate (RXN-15124; spontaneous)
4. 2-iminopropanoate + H2O => pyruvate + ammonium (EC 3.5.99.10; RXN-15127; spontaneous)
   enzyme: 2-iminopropanoate deaminase, encoded by ORGLA07G0133300

Genes (2): ORGLA04G0182800, ORGLA07G0133300
